Organism: Triticum turgidum
Source: MapMan bin assignment (PLAZA 5.0)

Susceptibility factor (2):
TRITD2Av1G139730 TRITD2Bv1G120840

Resistance factor (9):
TRITD1Bv1G215150, TRITD2Bv1G242410, TRITD6Av1G012510, TRITD6Av1G222190, TRITD6Bv1G017620, TRITD6Bv1G222820, TRITD7Av1G279840, TRITD7Av1G279880, TRITD7Bv1G233480

MapMan bin: External stimuli response > virus > virus infection
Identifier: 26.11.3
Parent bin: External stimuli response > virus
Child terms with annotated genes: External stimuli response > virus > virus infection > susceptibility factor (EXA1) (2); External stimuli response > virus > virus infection > resistance factor (BTR1) (9)
